RNA processing > organelle machinery > RNA modification > tRNA maturation > MnmA pathway
Oryza sativa Japonica Group, MapMan bin assignment (MapMan store resource 541)

Identifier: 16.6.2.1.1
Parent bin: RNA processing > organelle machinery > RNA modification > tRNA maturation
Child terms with annotated genes: RNA processing > organelle machinery > RNA modification > tRNA maturation > MnmA pathway > tRNA thiouridylase (1)

RNA processing > organelle machinery > RNA modification > tRNA maturation > MnmA pathway > tRNA thiouridylase (1):
LOC4331793
